Lipid metabolism > glycerolipid biosynthesis > phosphatidate > endoplasmic reticulum phosphatidate biosynthesis > glycerol-3-phosphate acyltransferase (GPAT9)
Selaginella moellendorffii, MapMan bin assignment (PLAZA 5.0)

Identifier: 5.2.1.2.3
Parent bin: Lipid metabolism > glycerolipid biosynthesis > phosphatidate > endoplasmic reticulum phosphatidate biosynthesis

Genes assigned to this bin (1):
- SMO164G0177
